# beta-Alanine metabolism - Achromobacter pestifer
KEGG pathway apes00410
Organism: Achromobacter pestifer (Prokaryotes > Bacteria > Betaproteobacteria > Achromobacter)
Genes are placed on KEGG's reference pathway by orthology. The organism may not use every step.
Class: Metabolism > Metabolism of other amino acids

## Reactions
- Propanoyl-CoA <=> Propenoyl-CoA. Electron-transferring flavoprotein + Propanoyl-CoA <=> Reduced electron-transferring flavoprotein + Propenoyl-CoA (R04432, EC 1.3.8.1). Catalysed by butyryl-CoA dehydrogenase: FOC84_28095.
- Propenoyl-CoA <=> 3-Hydroxypropionyl-CoA. 3-Hydroxypropionyl-CoA <=> Propenoyl-CoA + H2O (R03045, EC 4.2.1.17). Catalysed by enoyl-CoA hydratase: FOC84_10975; 3-hydroxyacyl-CoA dehydrogenase / enoyl-CoA hydratase / 3-hydroxybutyryl-CoA epimerase: FOC84_21310, FOC84_23370.
- 3-Oxopropanoate => Acetyl-CoA. 3-Oxopropanoate + CoA + NAD+ <=> Acetyl-CoA + CO2 + NADH + H+ (R00705, EC 1.2.1.18, 1.2.1.27). Catalysed by malonate-semialdehyde dehydrogenase (acetylating) / methylmalonate-semialdehyde dehydrogenase: FOC84_04720, FOC84_07100, FOC84_15115, FOC84_17665.
- 3-Oxopropanoate => Acetyl-CoA. 3-Oxopropanoate + CoA + NADP+ <=> Acetyl-CoA + CO2 + NADPH + H+ (R00706, EC 1.2.1.18). Catalysed by malonate-semialdehyde dehydrogenase (acetylating) / methylmalonate-semialdehyde dehydrogenase: FOC84_04720, FOC84_07100, FOC84_15115, FOC84_17665.
- 3-Oxopropanoate <=> beta-Alanine. L-Alanine + 3-Oxopropanoate <=> Pyruvate + beta-Alanine (R00907, EC 2.6.1.18). Catalysed by beta-alanine--pyruvate transaminase: FOC84_04670, FOC84_15110, FOC84_17670.
- beta-Alanine <=> 3-Oxopropanoate. beta-Alanine + 2-Oxoglutarate <=> 3-Oxopropanoate + L-Glutamate (R00908, EC 2.6.1.19). Catalysed by 4-aminobutyrate aminotransferase: FOC84_23515; 4-aminobutyrate aminotransferase / (S)-3-amino-2-methylpropionate transaminase / 5-aminovalerate transaminase: gabT (FOC84_31585).
- beta-Alanine => Pantothenate. ATP + (R)-Pantoate + beta-Alanine <=> AMP + Diphosphate + Pantothenate (R02473, EC 6.3.2.1). Catalysed by pantoate--beta-alanine ligase: FOC84_15785.
- L-Aspartate => beta-Alanine. L-Aspartate <=> beta-Alanine + CO2 (R00489, EC 4.1.1.11). Catalysed by aspartate 1-decarboxylase: FOC84_02170.
- Malonyl-CoA => Acetyl-CoA. Malonyl-CoA <=> Acetyl-CoA + CO2 (R00233, EC 4.1.1.9). Catalysed by malonyl-CoA decarboxylase: FOC84_23835.
- 5,6-Dihydrouracil <=> 3-Ureidopropionate. 5,6-Dihydrouracil + H2O <=> 3-Ureidopropionate (R02269, EC 3.5.2.2). Catalysed by dihydropyrimidinase: hydA (FOC84_15050), FOC84_15385.
- 3-Ureidopropionate <=> beta-Alanine. 3-Ureidopropionate + H2O <=> beta-Alanine + CO2 + Ammonia (R00905, EC 3.5.1.6). Catalysed by beta-ureidopropionase / N-carbamoyl-L-amino-acid hydrolase: FOC84_00870, uraD (FOC84_04390), FOC84_15085, FOC84_23740, FOC84_27820, FOC84_30220, FOC84_33170.
- 3-Aminopropanal => beta-Alanine. 3-Aminopropanal + NAD+ + H2O <=> beta-Alanine + NADH + H+ (R00904, EC 1.2.1.3). Catalysed by aldehyde dehydrogenase (NAD+): FOC84_32720.
- 4-Aminobutyraldehyde => 4-Aminobutanoate. 4-Aminobutyraldehyde + NAD+ + H2O <=> 4-Aminobutanoate + NADH + H+ (R02549, EC 1.2.1.3). Catalysed by aldehyde dehydrogenase (NAD+): FOC84_32720.
